MapMan bin: RNA biosynthesis > RNA polymerase III-dependent transcription > TFIIIc transcription factor complex > promotor-binding component TFC3
Species: Durio zibethinus
Database: MapMan bin assignment (PLAZA 5.0)
Identifier: 15.4.4.3
Parent bin: RNA biosynthesis > RNA polymerase III-dependent transcription > TFIIIc transcription factor complex

Genes assigned to this bin (2):
- Duzib192G0334
- Duzib235G1299
